A KEGG organism pathway
Organism: Felis catus (domestic cat) (Eukaryotes > Animals > Mammals > Carnivora)
Derived from the reference map by orthology, which does not show that the pathway is active here.

[Interactions and regulation (reference wiring, genes placed by orthology)]
CDX2 induces expression of MUC2, CDH17, REG4 and ABCB1.
CDX2 represses expression of SHH.
WNT1 group (WNT1, WNT2B, WNT2, WNT3A, WNT3, WNT4, WNT5A, WNT5B, WNT6, WNT7A, WNT7B, WNT8A, WNT8B, WNT9B, WNT9A, WNT10A, WNT10B, WNT11, WNT16) activates the complex of LRP6/LRP5 + FZD1 group (FZD1, FZD7, FZD2, FZD3, FZD4, FZD5, FZD8, FZD6, FZD10, FZD9).
FZD1 group activates DVL1/DVL2/DVL3.
DVL1/DVL2/DVL3 binds FRAT1/FRAT2.
DVL1/DVL2/DVL3 inhibits GSK3B.
The complex of AXIN1/AXIN2 + APC/APC2 + GSK3B inhibits the complex of CSNK1A1 + CTNNB1 by phosphorylation.
CTNNB1 activates TCF7 group (TCF7, TCF7L1, TCF7L2, LEF1).
TCF7 group induces expression of MYC and CCND1.
Retinoate/9-cis-Retinoic acid activates the complex of RARB + RXRA group (RXRA, RXRB, RXRG, 111556172 [RXRB]) (this link is lost in the disease state).
TP53 has lost its interaction with CDKN1A, GADD45G/GADD45B, BAX, BAK1, DDB2 and POLK.
EGF activates the complex of ERBB2 + EGFR.
The complex of ERBB2 + EGFR activates SHC1 group (SHC1, SHC2, SHC3, SHC4) and PIK3CB group (PIK3CB, PIK3CD, PIK3CA, PIK3R1, PIK3R3, PIK3R2).
SHC1 group activates GRB2.
GRB2 activates SOS2/SOS1.
SOS2/SOS1 activates HRAS/KRAS/NRAS.
HRAS/KRAS/NRAS activates ARAF/BRAF/RAF1.
ARAF/BRAF/RAF1 activates MAP2K1/MAP2K2 by phosphorylation.
MAP2K1/MAP2K2 activates MAPK1/MAPK3 by phosphorylation.
PIK3CB group activates Phosphatidylinositol-3,4,5-trisphosphate.
Phosphatidylinositol-3,4,5-trisphosphate activates AKT2/AKT1/AKT3.
AKT2/AKT1/AKT3 indirectly activates MTOR.
AKT2/AKT1/AKT3 inhibits TP53 by phosphorylation.
TP53 inhibits BCL2.
MTOR activates RPS6KB2/RPS6KB1.
TERT activates DNA.
TGFB1/TGFB2/TGFB3 activates the complex of TGFBR1 + TGFBR2.
The complex of TGFBR1 + TGFBR2 has lost its interaction with SMAD2/SMAD3.
SMAD2/SMAD3 binds SMAD4.
SMAD2/SMAD3 induces expression of CDKN2B and CDKN1A (this link is lost in the disease state).
CDKN1B inhibits the complex of CCNE2/CCNE1 + CDK2 (this link is lost in the disease state).
The complex of CCNE2/CCNE1 + CDK2 phosphorylates RB1.
RB1 dissociates from E2F1/E2F2/E2F3.
CDH1 binds CTNNA3/CTNNA2/CTNNA1 and JUP.
CDH1 binds CTNNB1 (missing interaction).
HGF activates MET.
MET activates GRB2 and GAB1.
GAB1 activates PIK3CB group.
AKT2/AKT1/AKT3 inhibits GSK3B.
FGF1 group (FGF1, FGF2, FGF5, FGF22, FGF20, FGF9, FGF8, FGF16, FGF10, FGF17, FGF6, FGF7, FGF18, FGF4, FGF3, FGF19, FGF21, FGF23) activates FGFR2.
FGFR2 activates GRB2 and GAB1.
TERT activates DNA.
TP53 induces expression of CDKN1A, GADD45G/GADD45B, BAX, BAK1, DDB2 and POLK (this link is lost in the disease state).

[Genes]
WNT2B (101080904): protein Wnt-2b [K00182]
WNT2 (493672): protein Wnt-2 precursor [K00182]
WNT3A (101080607): protein Wnt-3a [K00312]
WNT3 (101088533): proto-oncogene Wnt-3 [K00312]
WNT4 (101095185): protein Wnt-4 isoform X1 [K00408]
WNT5A (101080694): protein Wnt-5a isoform X1 [K00444]
WNT5B (101085809): protein Wnt-5b [K00444]
WNT6 (101099392): protein Wnt-6 [K00445]
WNT7A (101083664): protein Wnt-7a [K00572]
WNT7B (101095592): protein Wnt-7b isoform X1 [K00572]
WNT8A (101089489): protein Wnt-8a [K00714]
WNT8B (101096357): protein Wnt-8b [K00714]
PIK3CB (101091892): LOW QUALITY PROTEIN: phosphatidylinositol 4,5-bisphosphate 3-kinase catalytic subunit beta isoform [K00922; EC 2.7.1.153]
PIK3CD (101094274): phosphatidylinositol 4,5-bisphosphate 3-kinase catalytic subunit delta isoform isoform X1 [K00922; EC 2.7.1.153]
PIK3CA (101097413): phosphatidylinositol 4,5-bisphosphate 3-kinase catalytic subunit alpha isoform [K00922; EC 2.7.1.153]
WNT9B (101080844): LOW QUALITY PROTEIN: protein Wnt-9b [K01064]
WNT9A (111560436): protein Wnt-9a isoform X1 [K01064]
WNT10A (101092455): protein Wnt-10a [K01357]
WNT10B (101093948): protein Wnt-10b [K01357]
WNT11 (101100080): protein Wnt-11 [K01384]
WNT16 (101090252): protein Wnt-16 [K01558]
APC (101096138): adenomatous polyposis coli protein isoform X5 [K02085]
APC2 (101097211): adenomatous polyposis coli protein 2 isoform X1 [K02085]
CTNNB1 (101097342): catenin beta-1 isoform X1 [K02105]
AXIN1 (101088804): axin-1 isoform X1 [K02157]
BAX (493837): apoptosis regulator BAX [K02159]
BCL2 (493934): apoptosis regulator Bcl-2 [K02161]
CDK2 (101093368): cyclin-dependent kinase 2 isoform X2 [K02206; EC 2.7.11.22]
FZD2 (101085253): frizzled-2 [K02235]
FZD3 (101095250): frizzled-3 isoform X1 [K02329]
DVL1 (101084782): segment polarity protein dishevelled homolog DVL-1 isoform X1 [K02353]
DVL2 (101094385): segment polarity protein dishevelled homolog DVL-2 isoform X1 [K02353]
DVL3 (101095675): segment polarity protein dishevelled homolog DVL-3 isoform X2 [K02353]
FZD4 (101093710): frizzled-4 isoform X1 [K02354]
FZD5 (101097508): frizzled-5 [K02375]
FZD8 (101101229): frizzled-8 [K02375]
FZD6 (101101443): frizzled-6 [K02376]
FZD1 (101082735): frizzled-1 [K02432]
FZD7 (101087255): frizzled-7 [K02432]
TCF7 (101098768): transcription factor 7 isoform X1 [K02620]
PIK3R1 (100271864): phosphatidylinositol 3-kinase regulatory subunit alpha isoform X3 [K02649]
PIK3R3 (101093286): phosphatidylinositol 3-kinase regulatory subunit gamma isoform X1 [K02649]
PIK3R2 (101093586): phosphatidylinositol 3-kinase regulatory subunit beta [K02649]
HRAS (751103): GTPase HRas isoform X1 [K02833]
FZD10 (101081169): frizzled-10 [K02842]
FZD9 (101087697): frizzled-9 [K02842]
LRP6 (101082246): low-density lipoprotein receptor-related protein 6 [K03068]
LRP5 (101084481): low-density lipoprotein receptor-related protein 5 [K03068]
FRAT1 (101087686): proto-oncogene FRAT1 [K03069]
GSK3B (101081660): glycogen synthase kinase-3 beta isoform X2 [K03083; EC 2.7.11.26]
FRAT2 (105261037): GSK-3-binding protein FRAT2 [K03096]
SOS2 (101088847): LOW QUALITY PROTEIN: son of sevenless homolog 2 [K03099]
SOS1 (101098862): son of sevenless homolog 1 isoform X1 [K03099]
WNT1 (101094190): proto-oncogene Wnt-1 [K03209]
POLK (101099613): DNA polymerase kappa isoform X1 [K03511; EC 2.7.7.7]
EGF (493978): pro-epidermal growth factor precursor [K04357]
FGF5 (100136904): fibroblast growth factor 5 precursor [K04358]
FGF22 (101083745): fibroblast growth factor 22 [K04358]
FGF20 (101083766): fibroblast growth factor 20 [K04358]
FGF9 (101084335): fibroblast growth factor 9 [K04358]
FGF8 (101084652): fibroblast growth factor 8 isoform X1 [K04358]
FGF16 (101084778): fibroblast growth factor 16 [K04358]
FGF10 (101090489): fibroblast growth factor 10 [K04358]
FGF17 (101090606): fibroblast growth factor 17 isoform X1 [K04358]
FGF6 (101091459): fibroblast growth factor 6 [K04358]
FGF7 (101097982): fibroblast growth factor 7 isoform X1 [K04358]
FGF18 (101098518): fibroblast growth factor 18 [K04358]
FGF4 (111556546): fibroblast growth factor 4 [K04358]
FGF3 (111556666): fibroblast growth factor 3 [K04358]
EGFR (100510799): epidermal growth factor receptor isoform X1 [K04361; EC 2.7.10.1]
GRB2 (101099916): growth factor receptor-bound protein 2 isoform X1 [K04364]
BRAF (101092346): serine/threonine-protein kinase B-raf isoform X4 [K04365; EC 2.7.11.1]
RAF1 (101096047): RAF proto-oncogene serine/threonine-protein kinase isoform X2 [K04366; EC 2.7.11.1]
MAP2K1 (101081387): dual specificity mitogen-activated protein kinase kinase 1 isoform X2 [K04368; EC 2.7.12.2]
MAP2K2 (101100281): dual specificity mitogen-activated protein kinase kinase 2 isoform X1 [K04369; EC 2.7.12.2]
MAPK1 (101087614): mitogen-activated protein kinase 1 [K04371; EC 2.7.11.24]
MAPK3 (101087958): mitogen-activated protein kinase 3 [K04371; EC 2.7.11.24]
MYC (100379628): myc proto-oncogene protein [K04377]
AXIN2 (101093061): axin-2 isoform X1 [K04385]
TGFBR2 (101091725): TGF-beta receptor type-2 [K04388; EC 2.7.11.30]
GADD45G (101086509): growth arrest and DNA damage-inducible protein GADD45 gamma [K04402]
GADD45B (101087971): growth arrest and DNA damage-inducible protein GADD45 beta [K04402]
TP53 (493847): cellular tumor antigen p53 [K04451]
AKT2 (100499544): RAC-beta serine/threonine-protein kinase isoform X1 [K04456; EC 2.7.11.1]
AKT1 (101087931): RAC-alpha serine/threonine-protein kinase [K04456; EC 2.7.11.1]
AKT3 (101092818): RAC-gamma serine/threonine-protein kinase isoform X2 [K04456; EC 2.7.11.1]
TCF7L1 (101089850): transcription factor 7-like 1 isoform X1 [K04490]
TCF7L2 (101095618): transcription factor 7-like 2 isoform X1 [K04491]
LEF1 (101088077): lymphoid enhancer-binding factor 1 isoform X2 [K04492]
SMAD2 (101087179): mothers against decapentaplegic homolog 2 isoform X1 [K04500]
SMAD4 (101093650): mothers against decapentaplegic homolog 4 isoform X1 [K04501]
CCND1 (100037407): G1/S-specific cyclin-D1 [K04503]
TGFBR1 (101094057): TGF-beta receptor type-1 isoform X1 [K04674; EC 2.7.11.30]
CDKN2B (101087014): cyclin-dependent kinase 4 inhibitor B [K04685]
RPS6KB2 (101091812): ribosomal protein S6 kinase beta-2 isoform X3 [K04688; EC 2.7.11.1]
RPS6KB1 (101092561): ribosomal protein S6 kinase beta-1 isoform X1 [K04688; EC 2.7.11.1]
ERBB2 (751824): receptor tyrosine-protein kinase erbB-2 precursor [K05083; EC 2.7.10.1]
FGFR2 (101095198): fibroblast growth factor receptor 2 isoform X6 [K05093; EC 2.7.10.1]
MET (493669): hepatocyte growth factor receptor precursor [K05099; EC 2.7.10.1]
HGF (493705): hepatocyte growth factor precursor [K05460]
ABCB1 (493707): multidrug resistance protein 1 [K05658; EC 7.6.2.2]
CDH1 (101095391): cadherin-1 [K05689]
CTNNA3 (101086346): catenin alpha-3 [K05691]
CTNNA2 (101088568): catenin alpha-2 isoform X1 [K05691]
CTNNA1 (101089324): catenin alpha-1 [K05691]
SHC1 (101092911): LOW QUALITY PROTEIN: SHC-transforming protein 1 [K06279]
RB1 (101101356): retinoblastoma-associated protein isoform X1 [K06618]
E2F3 (101089768): transcription factor E2F3 isoform X3 [K06620]
CDKN1B (493958): cyclin-dependent kinase inhibitor 1B [K06624]
CDKN1A (493943): cyclin-dependent kinase inhibitor 1 [K06625]
CCNE2 (101085347): LOW QUALITY PROTEIN: G1/S-specific cyclin-E2 [K06626]
CCNE1 (101086192): G1/S-specific cyclin-E1 [K06626]
CDH17 (101083236): cadherin 17, LI cadherin [K06811]
MTOR (101098152): serine/threonine-protein kinase mTOR isoform X1 [K07203; EC 2.7.11.1]
KRAS (751104): GTPase KRas [K07827]
NRAS (751105): GTPase NRas [K07828]
RXRA (101085757): retinoic acid receptor RXR-alpha isoform X2 [K08524]
RXRB (101085801): retinoic acid receptor RXR-beta isoform X1 [K08525]
111556172: retinoic acid receptor RXR-beta isoform X2 [K08525]
RXRG (101081273): retinoic acid receptor RXR-gamma isoform X2 [K08526]
RARB (101085742): retinoic acid receptor beta isoform X2 [K08528]
MLH1 (101089037): DNA mismatch repair protein Mlh1 isoform X1 [K08734]
ARAF (101089839): serine/threonine-protein kinase A-Raf [K08845; EC 2.7.11.1]
CSNK1A1 (101085602): casein kinase I isoform X4 [K08957; EC 2.7.11.1]
E2F2 (101098067): transcription factor E2F2 [K09389]
GAB1 (101088326): GRB2-associated-binding protein 1 isoform X4 [K09593]
JUP (101092310): junction plakoglobin [K10056]
DDB2 (101092211): DNA damage-binding protein 2 isoform X1 [K10140]
MUC2 (101096605): LOW QUALITY PROTEIN: mucin-2 [K10955]
TERT (100144612): telomerase reverse transcriptase isoform X1 [K11126; EC 2.7.7.49]
SHH (111557492): sonic hedgehog protein [K11988]
TGFB1 (768263): transforming growth factor beta-1 isoform X2 [K13375]
TGFB2 (101093414): transforming growth factor beta-2 isoform X2 [K13376]
TGFB3 (101098469): transforming growth factor beta-3 isoform X1 [K13377]
BAK1 (101093435): bcl-2 homologous antagonist/killer [K14021]
SHC2 (101083489): SHC-transforming protein 2 isoform X1 [K17447]
SHC3 (101095865): SHC-transforming protein 3 [K17448]
SHC4 (101099050): SHC-transforming protein 4 [K17449]
E2F1 (101098454): transcription factor E2F1 isoform X3 [K17454]
FGF1 (101082206): fibroblast growth factor 1 isoform X1 [K18496]
FGF2 (100135772): LOW QUALITY PROTEIN: fibroblast growth factor 2 [K18497]
CDX2 (101099011): homeobox protein CDX-2 isoform X1 [K22234]
REG4 (101091547): regenerating islet-derived protein 4 [K22244]
FGF23 (101100063): fibroblast growth factor 23 [K22428]
FGF21 (101080595): fibroblast growth factor 21 [K22429]
FGF19 (101087099): fibroblast growth factor 19 [K22603]
SMAD3 (101101387): mothers against decapentaplegic homolog 3 [K23605]

This pathway is Gastric cancer - Felis catus (domestic cat).
KEGG pathway fca05226
Class: Human Diseases > Cancer: specific types

Gastric cancer (GC) is one of the world's most common cancers. According to Lauren's histological classification gastric cancer is divided into two distinct histological groups - the intestinal and diffuse types. Several genetic changes have been identified in intestinal-type GC. The intestinal metaplasia is characterized by mutations in p53 gene, reduced expression of retinoic acid receptor beta (RAR-beta) and hTERT expression. Gastric adenomas furthermore display mutations in the APC gene, reduced p27 expression and cyclin E amplification. In addition, amplification and overexpression of c-ErbB2, reduced TGF-beta receptor type I (TGFBRI) expression and complete loss of p27 expression are commonly observed in more advanced GC. The main molecular changes observed in diffuse-type GCs include loss of E-cadherin function by mutations in CDH1 and amplification of MET and FGFR2F.
